Organism: Acetobacter persici. Proteins placed by automatic annotation (unreviewed entries).

Member: D-glycero-beta-D-manno-heptose 1-phosphate adenylyltransferase (EC 2.7.7.70); D-glycero-beta-D-manno-heptose-7-phosphate kinase (EC 2.7.1.167). Genes: hldE (DmAi_00790, A0A6V8I3B9)
  D-glycero-beta-D-manno-heptose 1-phosphate + ATP + H(+) = ADP-D-glycero-beta-D-manno-heptose + diphosphate [RHEA:27465]
  D-glycero-beta-D-manno-heptose 7-phosphate + ATP = D-glycero-beta-D-manno-heptose 1,7-bisphosphate + ADP + H(+) [RHEA:27473]
Member: lipid IVA 3-deoxy-D-manno-octulosonic acid transferase (EC 2.4.99.12). Genes: DmAi_05600 (A0A6V8I4W7)
  lipid IVA (E. coli) + CMP-3-deoxy-beta-D-manno-octulosonate = alpha-Kdo-(2->6)-lipid IVA (E. coli) + CMP + H(+) [RHEA:28066]

Pathway: LPS core biosynthesis (bacterial outer membrane biogenesis) in Acetobacter persici.
